A KEGG organism pathway
Organism: Leclercia pneumoniae (Prokaryotes > Bacteria > Enterobacteria > Leclercia)
Derived from the reference map by orthology, which does not show that the pathway is active here.
Only part of this genome's gene assignments is listed here.

[Reactions]
5-Fluoromuconolactone => 2-Maleylacetate. 5-Fluoromuconolactone + H2O <=> 2-Maleylacetate + Hydrofluoric acid (R08120, EC 3.1.1.45). Catalysed by carboxymethylenebutenolidase: KQ929_00395, KQ929_02960.
4-Fluoromuconolactone => 2-Maleylacetate. 4-Fluoromuconolactone + H2O <=> 2-Maleylacetate + Hydrofluoric acid (R08121, EC 3.1.1.45). Catalysed by carboxymethylenebutenolidase: KQ929_00395, KQ929_02960.

This pathway is Fluorobenzoate degradation - Leclercia pneumoniae.
KEGG pathway lpnu00364
Class: Metabolism > Xenobiotics biodegradation and metabolism
